Organism: Hordeum vulgare
Source: MapMan bin assignment (PLAZA 5.0)

Genes assigned to this bin (4):
Horvu_MOREX_3H01G155300, Horvu_MOREX_2H01G164100, Horvu_MOREX_6H01G248500, Horvu_MOREX_7H01G491000

MapMan bin: Phytohormone action > brassinosteroid > conjugation and degradation > brassinosteroid hydroxylase (CYP72B)
Identifier: 11.3.3.2
Parent bin: Phytohormone action > brassinosteroid > conjugation and degradation
